One subsystem of AGORA2 Propionibacterium granulosum DSM 20700, a genome-scale metabolic model of Propionibacterium granulosum DSM 20700, version 2.01: 9 reactions and 8 genes.
Reactions are grouped by the subsystem they have in other AGORA2 strains.

1. Lysine biosynthesis AAA pathway 2/AcetylCoA to Lysine
   N2-Acetyl-L-aminoadipyl-delta-phosphate + NADPH => N2-Acetyl-L-aminoadipate semialdehyde + NADP+ + phosphate  (cytoplasm)
   Genes: g.207782.CDS.1162

2. dihydrodipicolinate synthase, EC 4.3.3.7
   L-Aspartate 4-semialdehyde + Pyruvate => 2,3-Dihydrodipicolinate + 2 H2O + H+  (cytoplasm)
   Genes: g.207782.CDS.1093

3. dihydrodipicolinate reductase (NADPH), EC 1.3.1.26
   2,3-Dihydrodipicolinate + H+ + NADPH => NADP+ + 2,3,4,5-Tetrahydrodipicolinate  (cytoplasm)
   Genes: g.207782.CDS.1462

4. tetrahydrodipicolinate succinylase, EC 2.3.1.117
   H2O + Succinyl-CoA + 2,3,4,5-Tetrahydrodipicolinate => CoA + N-Succinyl-2-L-amino-6-oxoheptanedioate  (cytoplasm)
   Genes: g.207782.CDS.1309 or g.207782.CDS.1309

5. succinyldiaminopimelate transaminase, EC 2.6.1.17
   2-Oxoglutarate + N-Succinyl-LL-2,6-diaminoheptanedioate <=> L-glutamate + N-Succinyl-2-L-amino-6-oxoheptanedioate  (cytoplasm)
   Genes: g.207782.CDS.1034

6. L-2-Amino-6-oxopimelate conversion to 2,3,4,5-Tetrahydrodipicolinate (spontaneous)
   L-2-Amino-6-oxopimelate => H2O + H+ + 2,3,4,5-Tetrahydrodipicolinate  (cytoplasm)

7. succinyl-diaminopimelate desuccinylase, EC 3.5.1.18
   H2O + N-Succinyl-LL-2,6-diaminoheptanedioate => LL-2,6-Diaminoheptanedioate + Succinate  (cytoplasm)
   Genes: g.207782.CDS.1636

8. diaminopimelate epimerase, EC 5.1.1.7
   LL-2,6-Diaminoheptanedioate <=> meso-2,6-Diaminoheptanedioate  (cytoplasm)
   Genes: g.207782.CDS.53

9. diaminopimelate decarboxylase, EC 4.1.1.20
   meso-2,6-Diaminoheptanedioate + H+ => CO2 + L-lysine  (cytoplasm)
   Genes: g.207782.CDS.371

Genes: g.207782.CDS.1162, g.207782.CDS.371, g.207782.CDS.53, g.207782.CDS.1462, g.207782.CDS.1093, g.207782.CDS.1636, g.207782.CDS.1034, g.207782.CDS.1309

Subsystem: Lysine metabolism